Streptomycin biosynthesis - Virgibacillus salarius
KEGG pathway vss00521
Organism: Virgibacillus salarius (Prokaryotes > Bacteria > Bacilli > Virgibacillus)
The steps and any description are KEGG's general ones. This genome's genes are matched to them by orthology.
Only part of this genome's gene assignments is listed here.
Class: Metabolism > Biosynthesis of other secondary metabolites

Streptomycin is an aminocyclitol-aminoglycoside antibiotic produced by Streptomyces griseus. Streptomycin consists of aminocyclitol (streptidine), 6-deoxyhexose (streptose), and N-methyl-L-glucosamine moieties, which are formed by independent biosynthetic pathways. All of the moieties are derived from D-glucose. The streptidine moiety is synthesized via myo-inositol, which is then oxidized at C-1 and transaminated to give scyllo-inosamine. After phosphorylation, the compound is transamidinated by arginine. The same procedure is repeated at the C-3 position. The streptose moiety is made from D-glucose via a dTDP-glucose pathway. The exact biosynthetic route for the N-methyl-L-glucosamine moiety is unknown, though the biosynthetic gene cluster have been proposed.

Reactions:
  dTDP-glucose => dTDP-4-oxo-6-deoxy-D-glucose. dTDP-glucose <=> dTDP-4-oxo-6-deoxy-D-glucose + H2O (R06513, EC 4.2.1.46). Catalysed by dTDP-glucose 4,6-dehydratase: rfbB (PD280_11365).
  myo-Inositol => 2,4,6/3,5-Pentahydroxycyclohexanone. myo-Inositol + NAD+ <=> 2,4,6/3,5-Pentahydroxycyclohexanone + NADH + H+ (R01183, EC 1.1.1.18). Catalysed by myo-inositol 2-dehydrogenase / D-chiro-inositol 1-dehydrogenase: iolG (PD280_07490), PD280_07550.
